Reactions with no subsystem in Fructobacillus pseudoficulneus DSM 15468
Subsystem of AGORA2 Fructobacillus pseudoficulneus DSM 15468, a genome-scale metabolic model of Fructobacillus pseudoficulneus DSM 15468, version 2.01. It holds 2 reactions and 5 genes.

reaction | equation | compartment | EC | gene rule | PMID
ATPS4: ATP synthase (four protons for one ATP) | ADP [cytosol] + 4 H+ [extracellular space] + phosphate [cytosol] -> ATP [cytosol] + H2O [cytosol] + 3 H+ [cytosol] | several | 3.6.3.14 | unknown gene and BLW39_RS05125 and unknown gene and BLW39_RS05130 and BLW39_RS05140 and unknown gene and BLW39_RS05120 and unknown gene and BLW39_RS05135 | -
bio1 | 0.0079397 10-Formyltetrahydrofolate + 0.0079397 2-Demethylmenaquinone 8 + 0.0079397 5-Methyltetrahydrofolate + 0.0079397 acyl carrier protein + 0.0018061 Peptidoglycan polymer (n subunits) + 0.0079397 Adenosylcobalamin + 0.0018061 Anteisoheptadecanoyllipoteichoic acid (n=24), linked, unsubstituted + 0.0018061 Anteisoheptadecanoyllipoteichoic acid (n=24), linked, N-acetyl-D-glucosamine + 0.0018061 Anteisoheptadecanoyllipoteichoic acid (n=24), linked, D-alanine substituted + 0.0018061 Anteisoheptadecanoyllipoteichoic acid (n=24), linked, glucose substituted + 0.26756 L-alanine + 0.0079397 S-Adenosyl-L-methionine + 0.1934 L-arginine + 0.14833 L-asparagine + 0.14833 L-aspartate + 41.2914 ATP + 0.0079397 calcium(2+) + 0.0079397 Chloride + 0.0085871 cardiolipin (tetraoctadecanoyl, n-C18:0) + 0.0085871 cardiolipin (14-methyl-hexadecanoyl, anteiso-C17) + 0.0085871 cardiolipin (15-methyl-hexadecanoyl, iso-C17) + 0.0079397 CoA + 0.0079397 Co2+ + 0.026124 CTP + 0.0079397 Cu2+ + 0.056954 L-cysteine + 0.014916 dATP + 0.011959 dCTP + 0.011959 dGTP + DNA replication + 0.014916 dTTP + 0.0079397 FAD + 0.0079397 Fe2+ + 0.0079397 Fe3+ + 0.261 L-glutamine + 0.261 L-glutamate + 0.40933 Glycine + 0.0018061 glycerol teichoic acid (n=45), linked, unsubstituted + 0.0018061 glycerol teichoic acid (n=45), linked, D-ala substituted + 0.0018061 glycerol teichoic acid (n=45), linked, glucose substituted + 0.0079397 Reduced glutathione + 0.042403 GTP + 41.257 H+ + 0.081948 L-histidine + 0.0018061 Isoheptadecanoyllipoteichoic acid (n=24), linked, unsubstituted + 0.0018061 Isoheptadecanoyllipoteichoic acid (n=24), linked, N-acetyl-D-glucosamine + 0.0018061 Isoheptadecanoyllipoteichoic acid (n=24), linked, D-alanine substituted + 0.0018061 Isoheptadecanoyllipoteichoic acid (n=24), linked, glucose substituted + 0.27043 L-isoleucine + 0.0079397 potassium + 0.34746 L-leucine + 0.3237 L-lysine + 0.1135 L-methionine + 0.0079397 magnesium + 0.0079397 Mn2+ + 0.0079397 Menaquinone 8 + 0.0079397 NAD+ + 0.0079397 NADP+ + 0.0085871 phosphatidylethanolamine (dioctadecanoyl, n-C18:0) + 0.0085871 Phosphatidylethanolamine (14-methyl-hexadecanoyl, anteiso-C17) + 0.0085871 Phosphatidylethanolamine (15-methyl-hexadecanoyl, iso-C17) + 0.0085871 Phosphatidylglycerol (dioctadecanoyl, n-C18:0) + 0.0085871 Phosphatidylglycerol (14-methyl-hexadecanoyl, anteiso-C17) + 0.0085871 Phosphatidylglycerol (15-methyl-hexadecanoyl, iso-C17) + 0.17619 L-phenylalanine + 0.0079397 Protoheme + 0.16103 L-proline + Protein biosynthesis + 0.0079397 Putrescine + 0.0079397 Pyridoxal 5-phosphate + 0.0079397 Ubiquinone-8 + 0.0079397 Riboflavin + RNA transcription + 0.21675 L-serine + 0.0079397 Siroheme + 0.0079397 sulfate + 0.0079397 Spermidine + 0.0018061 Stearoyllipoteichoic acid (n=24), linked, unsubstituted + 0.0018061 Stearoyllipoteichoic acid (n=24), linked, N-acetyl-D-glucosamine + 0.0018061 Stearoyllipoteichoic acid (n=24), linked, D-alanine substituted + 0.0018061 Stearoyllipoteichoic acid (n=24), linked, glucose substituted + 0.0018061 minor teichoic acid (acetylgalactosamine glucose phosphate, n=30) + 0.0079397 5,6,7,8-Tetrahydrofolate + 0.0079397 Thiamine diphosphate + 0.18684 L-threonine + 0.054496 L-tryptophan + 0.11104 L-tyrosine + 0.0018061 Undecaprenyl diphosphate + 0.028225 UTP + 0.30772 L-valine + 0.0079397 Zinc -> 0.0072242 Peptidoglycan polymer (n-1 subunits) + 41.257 ADP + 0.0079397 apoprotein + Produced biomass + 0.0079397 Cobinamide + 0.0079397 5,6-Dimethylbenzimidazole + 45.354 H2O + 41.2491 phosphate + 0.1849 Diphosphate | cytosol | - | - | -

Genes: BLW39_RS05125, BLW39_RS05130, BLW39_RS05140, BLW39_RS05120, BLW39_RS05135